Organism: Fragaria vesca
Source: PlantRegMap (part 1 of 2)
Method: promoter motif matches that lie in conserved elements or pass the FunTFBS conservation filter

Targets with a functional binding site (FunTFBS) (246):
gene00372-v1.0-hybrid, gene00540-v1.0-hybrid, gene00785-v1.0-hybrid, gene00809-v1.0-hybrid, gene00826-v1.0-hybrid, gene00881-v1.0-hybrid, gene01507-v1.0-hybrid, gene01508-v1.0-hybrid, gene01561-v1.0-hybrid, gene01680-v1.0-hybrid, gene02048-v1.0-hybrid, gene02145-v1.0-hybrid, gene02470-v1.0-hybrid, gene02694-v1.0-hybrid, gene03029-v1.0-hybrid, gene03062-v1.0-hybrid, gene03167-v1.0-hybrid, gene03276-v1.0-hybrid, gene03639-v1.0-hybrid, gene03668-v1.0-hybrid, gene03757-v1.0-hybrid, gene03793-v1.0-hybrid, gene04260-v1.0-hybrid, gene04336-v1.0-hybrid, gene04353-v1.0-hybrid,
gene04921-v1.0-hybrid, gene04922-v1.0-hybrid, gene04976-v1.0-hybrid, gene05076-v1.0-hybrid, gene05077-v1.0-hybrid, gene05104-v1.0-hybrid, gene05285-v1.0-hybrid, gene05476-v1.0-hybrid, gene05481-v1.0-hybrid, gene05698-v1.0-hybrid, gene05766-v1.0-hybrid, gene05781-v1.0-hybrid, gene05785-v1.0-hybrid, gene05786-v1.0-hybrid, gene05886-v1.0-hybrid, gene06063-v1.0-hybrid, gene06080-v1.0-hybrid, gene06106-v1.0-hybrid, gene06313-v1.0-hybrid, gene06334-v1.0-hybrid, gene06359-v1.0-hybrid, gene06382-v1.0-hybrid, gene06408-v1.0-hybrid, gene06441-v1.0-hybrid, gene06464-v1.0-hybrid,
gene06465-v1.0-hybrid, gene06552-v1.0-hybrid, gene06553-v1.0-hybrid, gene06689-v1.0-hybrid, gene06869-v1.0-hybrid, gene07068-v1.0-hybrid, gene07627-v1.0-hybrid, gene07742-v1.0-hybrid, gene07912-v1.0-hybrid, gene07923-v1.0-hybrid, gene08217-v1.0-hybrid, gene08301-v1.0-hybrid, gene08302-v1.0-hybrid, gene08374-v1.0-hybrid, gene08375-v1.0-hybrid, gene08473-v1.0-hybrid, gene08474-v1.0-hybrid, gene08599-v1.0-hybrid, gene08600-v1.0-hybrid, gene08648-v1.0-hybrid, gene08786-v1.0-hybrid, gene08810-v1.0-hybrid, gene08825-v1.0-hybrid, gene08925-v1.0-hybrid, gene09015-v1.0-hybrid,
gene09056-v1.0-hybrid, gene09156-v1.0-hybrid, gene09248-v1.0-hybrid, gene09448-v1.0-hybrid, gene09537-v1.0-hybrid, gene09606-v1.0-hybrid, gene09710-v1.0-hybrid, gene09857-v1.0-hybrid, gene09858-v1.0-hybrid, gene10103-v1.0-hybrid, gene10153-v1.0-hybrid, gene10243-v1.0-hybrid, gene10327-v1.0-hybrid, gene10429-v1.0-hybrid, gene10536-v1.0-hybrid, gene10630-v1.0-hybrid, gene10639-v1.0-hybrid, gene10690-v1.0-hybrid, gene11215-v1.0-hybrid, gene11335-v1.0-hybrid, gene11625-v1.0-hybrid, gene11697-v1.0-hybrid, gene11805-v1.0-hybrid, gene12049-v1.0-hybrid, gene12069-v1.0-hybrid,
gene12113-v1.0-hybrid, gene12518-v1.0-hybrid, gene12593-v1.0-hybrid, gene12642-v1.0-hybrid, gene12678-v1.0-hybrid, gene12864-v1.0-hybrid, gene13160-v1.0-hybrid, gene13212-v1.0-hybrid, gene13225-v1.0-hybrid, gene13349-v1.0-hybrid, gene13388-v1.0-hybrid, gene13409-v1.0-hybrid, gene13420-v1.0-hybrid, gene13504-v1.0-hybrid, gene13505-v1.0-hybrid, gene13722-v1.0-hybrid, gene13826-v1.0-hybrid, gene13900-v1.0-hybrid, gene13901-v1.0-hybrid, gene13904-v1.0-hybrid, gene14101-v1.0-hybrid, gene14152-v1.0-hybrid, gene14159-v1.0-hybrid, gene14300-v1.0-hybrid, gene14606-v1.0-hybrid,
gene14643-v1.0-hybrid, gene14644-v1.0-hybrid, gene14680-v1.0-hybrid, gene14915-v1.0-hybrid, gene15269-v1.0-hybrid, gene15309-v1.0-hybrid, gene15310-v1.0-hybrid, gene15458-v1.0-hybrid, gene15721-v1.0-hybrid, gene15788-v1.0-hybrid, gene15866-v1.0-hybrid, gene16237-v1.0-hybrid, gene16362-v1.0-hybrid, gene16431-v1.0-hybrid, gene16466-v1.0-hybrid, gene16497-v1.0-hybrid, gene16572-v1.0-hybrid, gene16582-v1.0-hybrid, gene16623-v1.0-hybrid, gene16789-v1.0-hybrid, gene16810-v1.0-hybrid, gene16915-v1.0-hybrid, gene16982-v1.0-hybrid, gene17041-v1.0-hybrid, gene17078-v1.0-hybrid,
gene17938-v1.0-hybrid, gene17979-v1.0-hybrid, gene18087-v1.0-hybrid, gene18276-v1.0-hybrid, gene18670-v1.0-hybrid, gene18755-v1.0-hybrid, gene19027-v1.0-hybrid, gene19053-v1.0-hybrid, gene19157-v1.0-hybrid, gene19158-v1.0-hybrid, gene19598-v1.0-hybrid, gene19721-v1.0-hybrid, gene19825-v1.0-hybrid, gene20000-v1.0-hybrid, gene20089-v1.0-hybrid, gene20296-v1.0-hybrid, gene20435-v1.0-hybrid, gene20470-v1.0-hybrid, gene20562-v1.0-hybrid, gene20609-v1.0-hybrid, gene20793-v1.0-hybrid, gene20913-v1.0-hybrid, gene20914-v1.0-hybrid, gene20990-v1.0-hybrid, gene21064-v1.0-hybrid,
gene21065-v1.0-hybrid, gene21068-v1.0-hybrid, gene21389-v1.0-hybrid, gene21504-v1.0-hybrid, gene21541-v1.0-hybrid, gene21804-v1.0-hybrid, gene21805-v1.0-hybrid, gene22749-v1.0-hybrid, gene23042-v1.0-hybrid, gene23111-v1.0-hybrid, gene23428-v1.0-hybrid, gene23429-v1.0-hybrid, gene23431-v1.0-hybrid, gene23475-v1.0-hybrid, gene23703-v1.0-hybrid, gene23871-v1.0-hybrid, gene24010-v1.0-hybrid, gene24365-v1.0-hybrid, gene24433-v1.0-hybrid, gene24490-v1.0-hybrid, gene24654-v1.0-hybrid, gene24668-v1.0-hybrid, gene24707-v1.0-hybrid, gene24827-v1.0-hybrid, gene25122-v1.0-hybrid,
gene25142-v1.0-hybrid, gene25322-v1.0-hybrid, gene25507-v1.0-hybrid, gene25633-v1.0-hybrid, gene25643-v1.0-hybrid, gene25733-v1.0-hybrid, gene25746-v1.0-hybrid, gene25920-v1.0-hybrid, gene26110-v1.0-hybrid, gene26194-v1.0-hybrid, gene26286-v1.0-hybrid, gene26647-v1.0-hybrid, gene26782-v1.0-hybrid, gene26861-v1.0-hybrid, gene26862-v1.0-hybrid, gene26879-v1.0-hybrid, gene26909-v1.0-hybrid, gene27060-v1.0-hybrid, gene27084-v1.0-hybrid, gene27402-v1.0-hybrid, gene27778-v1.0-hybrid, gene28151-v1.0-hybrid, gene28229-v1.0-hybrid, gene28997-v1.0-hybrid, gene29007-v1.0-hybrid,
gene29097-v1.0-hybrid, gene29725-v1.0-hybrid, gene29977-v1.0-hybrid, gene29999-v1.0-hybrid, gene30084-v1.0-hybrid, gene30085-v1.0-hybrid, gene30456-v1.0-hybrid, gene30747-v1.0-hybrid, gene30928-v1.0-hybrid, gene31103-v1.0-hybrid, gene31401-v1.0-hybrid, gene31428-v1.0-hybrid, gene31880-v1.0-hybrid, gene32163-v1.0-hybrid, gene32386-v1.0-hybrid, gene32525-v1.0-hybrid, gene33942-v1.0-hybrid, gene34176-v1.0-hybrid, gene34335-v1.0-hybrid, gene34462-v1.0-hybrid, gene34558-v1.0-hybrid

Targets with a motif in a conserved element (1346):
gene07799-v1.0-hybrid, gene05690-v1.0-hybrid, gene27561-v1.0-hybrid, gene05418-v1.0-hybrid, gene24407-v1.0-hybrid, gene26935-v1.0-hybrid, gene03427-v1.0-hybrid, gene13195-v1.0-hybrid, gene03278-v1.0-hybrid, gene20633-v1.0-hybrid, gene09297-v1.0-hybrid, gene30063-v1.0-hybrid, gene10726-v1.0-hybrid, gene03853-v1.0-hybrid, gene18482-v1.0-hybrid, gene19129-v1.0-hybrid, gene08917-v1.0-hybrid, gene03979-v1.0-hybrid, gene30204-v1.0-hybrid, gene07616-v1.0-hybrid, gene17461-v1.0-hybrid, gene03518-v1.0-hybrid, gene03406-v1.0-hybrid, gene14806-v1.0-hybrid, gene11570-v1.0-hybrid,
gene24362-v1.0-hybrid, gene01827-v1.0-hybrid, gene24851-v1.0-hybrid, gene10646-v1.0-hybrid, gene09707-v1.0-hybrid, gene26358-v1.0-hybrid, gene24324-v1.0-hybrid, gene09646-v1.0-hybrid, gene34641-v1.0-hybrid, gene01771-v1.0-hybrid, gene16160-v1.0-hybrid, gene17787-v1.0-hybrid, gene17175-v1.0-hybrid, gene30406-v1.0-hybrid, gene30426-v1.0-hybrid, gene03516-v1.0-hybrid, gene01328-v1.0-hybrid, gene16494-v1.0-hybrid, gene02257-v1.0-hybrid, gene03863-v1.0-hybrid, gene02277-v1.0-hybrid, gene24096-v1.0-hybrid, gene00754-v1.0-hybrid, gene25152-v1.0-hybrid, gene10870-v1.0-hybrid,
gene07387-v1.0-hybrid, gene10939-v1.0-hybrid, gene09328-v1.0-hybrid, gene16990-v1.0-hybrid, gene14383-v1.0-hybrid, gene10236-v1.0-hybrid, gene07441-v1.0-hybrid, gene10601-v1.0-hybrid, gene29851-v1.0-hybrid, gene14578-v1.0-hybrid, gene25518-v1.0-hybrid, gene17711-v1.0-hybrid, gene03445-v1.0-hybrid, gene12612-v1.0-hybrid, gene06418-v1.0-hybrid, gene05598-v1.0-hybrid, gene05642-v1.0-hybrid, gene21559-v1.0-hybrid, gene34580-v1.0-hybrid, gene26714-v1.0-hybrid, gene09549-v1.0-hybrid, gene08519-v1.0-hybrid, gene10440-v1.0-hybrid, gene03845-v1.0-hybrid, gene21916-v1.0-hybrid,
gene05739-v1.0-hybrid, gene30053-v1.0-hybrid, gene03232-v1.0-hybrid, gene30070-v1.0-hybrid, gene14726-v1.0-hybrid, gene14424-v1.0-hybrid, gene28607-v1.0-hybrid, gene32045-v1.0-hybrid, gene01731-v1.0-hybrid, gene29558-v1.0-hybrid, gene00914-v1.0-hybrid, gene15908-v1.0-hybrid, gene08415-v1.0-hybrid, gene26198-v1.0-hybrid, gene27794-v1.0-hybrid, gene31111-v1.0-hybrid, gene11777-v1.0-hybrid, gene28703-v1.0-hybrid, gene11899-v1.0-hybrid, gene27624-v1.0-hybrid, gene07041-v1.0-hybrid, gene30442-v1.0-hybrid, gene21768-v1.0-hybrid, gene04894-v1.0-hybrid, gene05646-v1.0-hybrid,
gene08493-v1.0-hybrid, gene18425-v1.0-hybrid, gene09341-v1.0-hybrid, gene11610-v1.0-hybrid, gene28221-v1.0-hybrid, gene17862-v1.0-hybrid, gene03377-v1.0-hybrid, gene30622-v1.0-hybrid, gene29726-v1.0-hybrid, gene19922-v1.0-hybrid, gene19067-v1.0-hybrid, gene15544-v1.0-hybrid, gene15581-v1.0-hybrid, gene28954-v1.0-hybrid, gene08542-v1.0-hybrid, gene17000-v1.0-hybrid, gene02520-v1.0-hybrid, gene21115-v1.0-hybrid, gene19005-v1.0-hybrid, gene16741-v1.0-hybrid, gene23549-v1.0-hybrid, gene16505-v1.0-hybrid, gene14240-v1.0-hybrid, gene17413-v1.0-hybrid, gene34564-v1.0-hybrid,
gene23995-v1.0-hybrid, gene12044-v1.0-hybrid, gene29433-v1.0-hybrid, gene03358-v1.0-hybrid, gene14537-v1.0-hybrid, gene19226-v1.0-hybrid, gene16670-v1.0-hybrid, gene13142-v1.0-hybrid, gene07419-v1.0-hybrid, gene00752-v1.0-hybrid, gene16314-v1.0-hybrid, gene30110-v1.0-hybrid, gene23352-v1.0-hybrid, gene29150-v1.0-hybrid, gene20730-v1.0-hybrid, gene12583-v1.0-hybrid, gene26176-v1.0-hybrid, gene08430-v1.0-hybrid, gene24095-v1.0-hybrid, gene32083-v1.0-hybrid, gene30730-v1.0-hybrid, gene17913-v1.0-hybrid, gene09366-v1.0-hybrid, gene08987-v1.0-hybrid, gene04481-v1.0-hybrid,
gene25531-v1.0-hybrid, gene21782-v1.0-hybrid, gene02093-v1.0-hybrid, gene00377-v1.0-hybrid, gene28415-v1.0-hybrid, gene17166-v1.0-hybrid, gene23733-v1.0-hybrid, gene27199-v1.0-hybrid, gene13299-v1.0-hybrid, gene12072-v1.0-hybrid, gene08785-v1.0-hybrid, gene15110-v1.0-hybrid, gene08695-v1.0-hybrid, gene20857-v1.0-hybrid, gene23753-v1.0-hybrid, gene11996-v1.0-hybrid, gene12103-v1.0-hybrid, gene19573-v1.0-hybrid, gene01163-v1.0-hybrid, gene28343-v1.0-hybrid, gene05664-v1.0-hybrid, gene22468-v1.0-hybrid, gene26333-v1.0-hybrid, gene24502-v1.0-hybrid, gene25598-v1.0-hybrid,
gene20181-v1.0-hybrid, gene09372-v1.0-hybrid, gene25938-v1.0-hybrid, gene09145-v1.0-hybrid, gene12492-v1.0-hybrid, gene02599-v1.0-hybrid, gene28494-v1.0-hybrid, gene11140-v1.0-hybrid, gene05024-v1.0-hybrid, gene23920-v1.0-hybrid, gene07556-v1.0-hybrid, gene19590-v1.0-hybrid, gene26359-v1.0-hybrid, gene19204-v1.0-hybrid, gene18214-v1.0-hybrid, gene31270-v1.0-hybrid, gene01612-v1.0-hybrid, gene15651-v1.0-hybrid, gene09701-v1.0-hybrid, gene08591-v1.0-hybrid, gene15799-v1.0-hybrid, gene34029-v1.0-hybrid, gene20979-v1.0-hybrid, gene20993-v1.0-hybrid, gene06774-v1.0-hybrid,
gene16797-v1.0-hybrid, gene09385-v1.0-hybrid, gene11441-v1.0-hybrid, gene25804-v1.0-hybrid, gene23227-v1.0-hybrid, gene09488-v1.0-hybrid, gene31841-v1.0-hybrid, gene02256-v1.0-hybrid, gene30725-v1.0-hybrid, gene30510-v1.0-hybrid, gene14162-v1.0-hybrid, gene26545-v1.0-hybrid, gene19486-v1.0-hybrid, gene30034-v1.0-hybrid, gene24032-v1.0-hybrid, gene06451-v1.0-hybrid, gene23256-v1.0-hybrid, gene25796-v1.0-hybrid, gene23712-v1.0-hybrid, gene05174-v1.0-hybrid, gene31900-v1.0-hybrid, gene18714-v1.0-hybrid, gene19613-v1.0-hybrid, gene09578-v1.0-hybrid, gene09807-v1.0-hybrid,
gene15222-v1.0-hybrid, gene17975-v1.0-hybrid, gene09111-v1.0-hybrid, gene25797-v1.0-hybrid, gene00623-v1.0-hybrid, gene28552-v1.0-hybrid, gene18413-v1.0-hybrid, gene33888-v1.0-hybrid, gene26285-v1.0-hybrid, gene12102-v1.0-hybrid, gene19865-v1.0-hybrid, gene25356-v1.0-hybrid, gene18492-v1.0-hybrid, gene15727-v1.0-hybrid, gene00185-v1.0-hybrid, gene18999-v1.0-hybrid, gene23400-v1.0-hybrid, gene23774-v1.0-hybrid, gene26055-v1.0-hybrid, gene27343-v1.0-hybrid, gene31931-v1.0-hybrid, gene27194-v1.0-hybrid, gene07647-v1.0-hybrid, gene01715-v1.0-hybrid, gene29966-v1.0-hybrid,
gene03815-v1.0-hybrid, gene20786-v1.0-hybrid, gene06027-v1.0-hybrid, gene11505-v1.0-hybrid, gene19887-v1.0-hybrid, gene28516-v1.0-hybrid, gene24561-v1.0-hybrid, gene21990-v1.0-hybrid, gene17277-v1.0-hybrid, gene08048-v1.0-hybrid, gene00583-v1.0-hybrid, gene04459-v1.0-hybrid, gene13790-v1.0-hybrid, gene04364-v1.0-hybrid, gene25254-v1.0-hybrid, gene16428-v1.0-hybrid, gene08434-v1.0-hybrid, gene30229-v1.0-hybrid, gene24914-v1.0-hybrid, gene27871-v1.0-hybrid, gene15537-v1.0-hybrid, gene03763-v1.0-hybrid, gene19447-v1.0-hybrid, gene03708-v1.0-hybrid, gene03888-v1.0-hybrid,
gene29792-v1.0-hybrid, gene01819-v1.0-hybrid, gene26074-v1.0-hybrid, gene03683-v1.0-hybrid, gene34099-v1.0-hybrid, gene08879-v1.0-hybrid, gene05304-v1.0-hybrid, gene26214-v1.0-hybrid, gene01701-v1.0-hybrid, gene10782-v1.0-hybrid, gene09805-v1.0-hybrid, gene00786-v1.0-hybrid, gene04906-v1.0-hybrid, gene34745-v1.0-hybrid, gene05110-v1.0-hybrid, gene22489-v1.0-hybrid, gene16091-v1.0-hybrid, gene26562-v1.0-hybrid, gene24808-v1.0-hybrid, gene08428-v1.0-hybrid, gene05906-v1.0-hybrid, gene23197-v1.0-hybrid, gene26983-v1.0-hybrid, gene15603-v1.0-hybrid, gene14102-v1.0-hybrid,
gene24882-v1.0-hybrid, gene01890-v1.0-hybrid, gene04947-v1.0-hybrid, gene22409-v1.0-hybrid, gene16964-v1.0-hybrid, gene11941-v1.0-hybrid, gene16320-v1.0-hybrid, gene17845-v1.0-hybrid, gene24744-v1.0-hybrid, gene32690-v1.0-hybrid, gene25400-v1.0-hybrid, gene22996-v1.0-hybrid, gene11791-v1.0-hybrid, gene32648-v1.0-hybrid, gene02605-v1.0-hybrid, gene02563-v1.0-hybrid, gene03519-v1.0-hybrid, gene25116-v1.0-hybrid, gene27260-v1.0-hybrid, gene04946-v1.0-hybrid, gene02673-v1.0-hybrid, gene08463-v1.0-hybrid, gene26538-v1.0-hybrid, gene26193-v1.0-hybrid, gene07388-v1.0-hybrid,
gene14472-v1.0-hybrid, gene31323-v1.0-hybrid, gene31825-v1.0-hybrid, gene16676-v1.0-hybrid, gene09384-v1.0-hybrid, gene12529-v1.0-hybrid, gene13632-v1.0-hybrid, gene08452-v1.0-hybrid, gene29177-v1.0-hybrid, gene00800-v1.0-hybrid, gene06731-v1.0-hybrid, gene20058-v1.0-hybrid, gene13611-v1.0-hybrid, gene04480-v1.0-hybrid, gene00602-v1.0-hybrid, gene12308-v1.0-hybrid, gene12464-v1.0-hybrid, gene11108-v1.0-hybrid, gene00387-v1.0-hybrid, gene13254-v1.0-hybrid, gene15035-v1.0-hybrid, gene29460-v1.0-hybrid, gene25718-v1.0-hybrid, gene24626-v1.0-hybrid, gene01865-v1.0-hybrid,
gene29525-v1.0-hybrid, gene09726-v1.0-hybrid, gene05550-v1.0-hybrid, gene16338-v1.0-hybrid, gene18538-v1.0-hybrid, gene29569-v1.0-hybrid, gene10081-v1.0-hybrid, gene09811-v1.0-hybrid, gene03008-v1.0-hybrid, gene28603-v1.0-hybrid, gene16059-v1.0-hybrid, gene00744-v1.0-hybrid, gene26054-v1.0-hybrid, gene16908-v1.0-hybrid, gene14609-v1.0-hybrid, gene09338-v1.0-hybrid, gene16092-v1.0-hybrid, gene15949-v1.0-hybrid, gene26149-v1.0-hybrid, gene18188-v1.0-hybrid, gene25705-v1.0-hybrid, gene16137-v1.0-hybrid, gene32677-v1.0-hybrid, gene03690-v1.0-hybrid, gene14989-v1.0-hybrid,
gene22427-v1.0-hybrid, gene18778-v1.0-hybrid, gene19811-v1.0-hybrid, gene12050-v1.0-hybrid, gene11858-v1.0-hybrid, gene23975-v1.0-hybrid, gene21343-v1.0-hybrid, gene03862-v1.0-hybrid, gene22585-v1.0-hybrid, gene03275-v1.0-hybrid, gene31274-v1.0-hybrid, gene23717-v1.0-hybrid, gene07518-v1.0-hybrid, gene03621-v1.0-hybrid, gene18083-v1.0-hybrid, gene29701-v1.0-hybrid, gene15487-v1.0-hybrid, gene14924-v1.0-hybrid, gene09542-v1.0-hybrid, gene16157-v1.0-hybrid, gene02009-v1.0-hybrid, gene32457-v1.0-hybrid, gene28216-v1.0-hybrid, gene03279-v1.0-hybrid, gene26308-v1.0-hybrid,
gene20144-v1.0-hybrid, gene18431-v1.0-hybrid, gene03362-v1.0-hybrid, gene05400-v1.0-hybrid, gene16671-v1.0-hybrid, gene15446-v1.0-hybrid, gene02384-v1.0-hybrid, gene25939-v1.0-hybrid, gene29771-v1.0-hybrid, gene00818-v1.0-hybrid, gene27865-v1.0-hybrid, gene11631-v1.0-hybrid, gene24872-v1.0-hybrid, gene08000-v1.0-hybrid, gene30511-v1.0-hybrid, gene19994-v1.0-hybrid, gene11422-v1.0-hybrid, gene02610-v1.0-hybrid, gene21587-v1.0-hybrid, gene14195-v1.0-hybrid, gene11440-v1.0-hybrid, gene29864-v1.0-hybrid, gene23646-v1.0-hybrid, gene02487-v1.0-hybrid, gene20251-v1.0-hybrid,
gene25596-v1.0-hybrid, gene12638-v1.0-hybrid, gene06434-v1.0-hybrid, gene04420-v1.0-hybrid, gene09568-v1.0-hybrid, gene05358-v1.0-hybrid, gene28334-v1.0-hybrid, gene29705-v1.0-hybrid, gene24008-v1.0-hybrid, gene12454-v1.0-hybrid, gene19866-v1.0-hybrid, gene01900-v1.0-hybrid, gene14194-v1.0-hybrid, gene14773-v1.0-hybrid, gene11788-v1.0-hybrid, gene15243-v1.0-hybrid, gene32377-v1.0-hybrid, gene03689-v1.0-hybrid, gene02149-v1.0-hybrid, gene29176-v1.0-hybrid, gene06893-v1.0-hybrid, gene02340-v1.0-hybrid, gene20143-v1.0-hybrid, gene10311-v1.0-hybrid, gene08489-v1.0-hybrid,
gene23043-v1.0-hybrid, gene31759-v1.0-hybrid, gene32190-v1.0-hybrid, gene24732-v1.0-hybrid, gene07688-v1.0-hybrid, gene12769-v1.0-hybrid, gene07546-v1.0-hybrid, gene11908-v1.0-hybrid, gene15620-v1.0-hybrid, gene11714-v1.0-hybrid, gene07453-v1.0-hybrid, gene14661-v1.0-hybrid, gene01569-v1.0-hybrid, gene03835-v1.0-hybrid, gene17346-v1.0-hybrid, gene05870-v1.0-hybrid, gene11976-v1.0-hybrid, gene29463-v1.0-hybrid, gene26955-v1.0-hybrid, gene18136-v1.0-hybrid, gene03179-v1.0-hybrid, gene03778-v1.0-hybrid, gene20124-v1.0-hybrid, gene09113-v1.0-hybrid, gene08861-v1.0-hybrid,
gene32202-v1.0-hybrid, gene13921-v1.0-hybrid, gene11197-v1.0-hybrid, gene17376-v1.0-hybrid, gene09983-v1.0-hybrid, gene14239-v1.0-hybrid, gene14403-v1.0-hybrid, gene23175-v1.0-hybrid, gene32324-v1.0-hybrid, gene32073-v1.0-hybrid, gene20141-v1.0-hybrid, gene32633-v1.0-hybrid, gene17114-v1.0-hybrid, gene07034-v1.0-hybrid, gene09544-v1.0-hybrid, gene28581-v1.0-hybrid, gene19044-v1.0-hybrid, gene00416-v1.0-hybrid, gene14564-v1.0-hybrid, gene08371-v1.0-hybrid, gene18944-v1.0-hybrid, gene01265-v1.0-hybrid, gene17593-v1.0-hybrid, gene32406-v1.0-hybrid, gene18726-v1.0-hybrid,
gene04441-v1.0-hybrid, gene02456-v1.0-hybrid, gene06693-v1.0-hybrid, gene00866-v1.0-hybrid, gene21687-v1.0-hybrid, gene03199-v1.0-hybrid, gene32229-v1.0-hybrid, gene09408-v1.0-hybrid, gene02704-v1.0-hybrid, gene15490-v1.0-hybrid, gene03703-v1.0-hybrid, gene29835-v1.0-hybrid, gene04472-v1.0-hybrid, gene21514-v1.0-hybrid, gene22075-v1.0-hybrid, gene16780-v1.0-hybrid, gene19580-v1.0-hybrid, gene11133-v1.0-hybrid, gene08590-v1.0-hybrid, gene27795-v1.0-hybrid, gene00641-v1.0-hybrid, gene04392-v1.0-hybrid, gene09563-v1.0-hybrid, gene34920-v1.0-hybrid, gene03750-v1.0-hybrid,
gene17506-v1.0-hybrid, gene12269-v1.0-hybrid, gene23495-v1.0-hybrid, gene01530-v1.0-hybrid, gene02397-v1.0-hybrid, gene25540-v1.0-hybrid, gene03806-v1.0-hybrid, gene10358-v1.0-hybrid, gene23775-v1.0-hybrid, gene34912-v1.0-hybrid, gene05725-v1.0-hybrid, gene06165-v1.0-hybrid, gene02390-v1.0-hybrid, gene30954-v1.0-hybrid, gene16913-v1.0-hybrid, gene28218-v1.0-hybrid, gene05166-v1.0-hybrid, gene27584-v1.0-hybrid, gene26755-v1.0-hybrid, gene05267-v1.0-hybrid, gene03756-v1.0-hybrid, gene31013-v1.0-hybrid, gene28949-v1.0-hybrid, gene06696-v1.0-hybrid, gene13158-v1.0-hybrid

Regulon: gene31797-v1.0-hybrid targets
